# AA58G00001 targets

Organism: Aethionema arabicum
Source: PlantRegMap
Method: promoter motif matches that lie in conserved elements or pass the FunTFBS conservation filter

Targets with a functional binding site (FunTFBS) (75):
AA10G00326, AA10G00438, AA10G00439, AA118G00022, AA11G00049, AA123G00104, AA131G00062, AA134G00038, AA135G00004, AA13G00077, AA13G00136, AA14G00097, AA15G00028, AA15G00263, AA168G00042, AA18G00016, AA1G00012, AA1G00034, AA1G00161, AA20G00039, AA217G00001, AA25G00146, AA25G00147, AA25G00152, AA26G00117,
AA26G00237, AA26G00481, AA29G00229, AA30G00255, AA31G00401, AA31G00557, AA32G00255, AA32G00986, AA33G00155, AA343G00002, AA35G00015, AA378G00002, AA3G00087, AA43G00017, AA49G00048, AA53G00033, AA53G00648, AA53G00879, AA53G00941, AA53G00962, AA53G00963, AA53G00966, AA53G00967, AA53G01169, AA54G00273,
AA57G00370, AA57G00371, AA57G00455, AA5G00190, AA5G00266, AA60G00095, AA61G00043, AA61G00104, AA62G00025, AA62G00026, AA62G00027, AA62G00028, AA634G00003, AA634G00004, AA65G00255, AA6G00183, AA758G00001, AA7G00103, AA87G00068, AA8G00039, AA8G00145, AA8G00225, AA96G00116, AA9G00051, AA9G00112

Targets with a motif in a conserved element (475):
AA102G00021, AA102G00041, AA102G00100, AA102G00104, AA102G00122, AA102G00131, AA102G00136, AA102G00151, AA102G00246, AA105G00033, AA10G00062, AA10G00112, AA10G00118, AA10G00236, AA10G00261, AA10G00262, AA10G00320, AA10G00333, AA10G00348, AA10G00392, AA10G00412, AA10G00413, AA10G00452, AA10G00454, AA10G00468,
AA10G00473, AA110G00001, AA1147G00001, AA118G00066, AA123G00027, AA123G00055, AA123G00070, AA123G00100, AA123G00130, AA123G00155, AA12G00026, AA12G00076, AA12G00103, AA12G00114, AA130G00005, AA131G00008, AA131G00040, AA134G00045, AA13G00026, AA13G00038, AA13G00039, AA13G00102, AA13G00137, AA143G00009, AA149G00012,
AA14G00044, AA14G00072, AA150G00002, AA15G00073, AA15G00275, AA15G00282, AA15G00315, AA165G00003, AA16G00024, AA16G00112, AA184G00004, AA18G00165, AA197G00001, AA198G00028, AA19G00031, AA19G00209, AA19G00239, AA19G00274, AA19G00287, AA19G00301, AA19G00304, AA19G00355, AA19G00371, AA19G00410, AA19G00470,
AA1G00042, AA1G00062, AA1G00068, AA1G00090, AA1G00093, AA1G00157, AA208G00003, AA20G00007, AA20G00013, AA20G00017, AA20G00029, AA20G00040, AA21G00013, AA21G00042, AA21G00117, AA21G00166, AA21G00219, AA21G00326, AA21G00453, AA21G00537, AA225G00001, AA22G00101, AA233G00002, AA235G00001, AA23G00063,
AA23G00087, AA249G00001, AA25G00002, AA25G00066, AA25G00136, AA25G00154, AA25G00165, AA262G00002, AA263G00006, AA26G00025, AA26G00091, AA26G00143, AA26G00149, AA26G00154, AA26G00228, AA26G00302, AA26G00331, AA26G00346, AA26G00347, AA26G00553, AA26G00554, AA26G00555, AA26G00557, AA26G00597, AA26G00651,
AA26G00723, AA26G00738, AA26G00739, AA26G00755, AA26G00771, AA26G00793, AA26G00813, AA279G00001, AA27G00218, AA290G00005, AA29G00003, AA29G00026, AA29G00027, AA29G00099, AA29G00150, AA29G00188, AA29G00210, AA29G00282, AA2G00189, AA302G00001, AA30G00112, AA30G00146, AA30G00150, AA30G00195, AA30G00263,
AA30G00284, AA30G00308, AA30G00318, AA30G00350, AA30G00366, AA311G00008, AA31G00054, AA31G00105, AA31G00193, AA31G00205, AA31G00209, AA31G00239, AA31G00343, AA31G00362, AA31G00373, AA31G00450, AA31G00462, AA31G00485, AA31G00496, AA31G00520, AA31G00561, AA31G00638, AA31G00648, AA31G00799, AA31G00802,
AA31G00803, AA31G00823, AA31G00839, AA31G00882, AA32G00120, AA32G00171, AA32G00176, AA32G00198, AA32G00199, AA32G00202, AA32G00331, AA32G00350, AA32G00504, AA32G00602, AA32G00606, AA32G00613, AA32G00623, AA32G00633, AA32G00675, AA32G00687, AA32G00688, AA32G00689, AA32G00690, AA32G00844, AA32G00963,
AA32G00973, AA32G01022, AA32G01034, AA32G01076, AA32G01106, AA32G01169, AA32G01196, AA33G00033, AA33G00042, AA33G00058, AA33G00060, AA33G00091, AA33G00104, AA33G00148, AA33G00153, AA33G00163, AA33G00164, AA33G00165, AA33G00179, AA33G00255, AA33G00267, AA341G00004, AA366G00002, AA36G00029, AA374G00001,
AA375G00005, AA37G00014, AA37G00030, AA37G00089, AA37G00093, AA37G00104, AA37G00141, AA38G00005, AA38G00059, AA38G00075, AA38G00109, AA39G00008, AA39G00084, AA39G00124, AA39G00165, AA39G00272, AA39G00318, AA39G00330, AA39G00544, AA39G00579, AA39G00641, AA39G00694, AA39G00699, AA39G00805, AA3G00012,
AA3G00103, AA3G00180, AA3G00182, AA3G00186, AA3G00232, AA403G00006, AA40G00005, AA40G00039, AA40G00190, AA40G00198, AA40G00270, AA40G00271, AA40G00320, AA40G00487, AA40G00513, AA40G00563, AA40G00575, AA40G00594, AA40G00639, AA40G00650, AA40G00662, AA43G00008, AA43G00087, AA43G00088, AA44G00160,
AA44G00240, AA44G00249, AA44G00336, AA44G00463, AA44G00477, AA44G00500, AA44G00526, AA44G00655, AA44G00695, AA44G00699, AA452G00001, AA45G00008, AA45G00022, AA46G00024, AA46G00056, AA46G00075, AA46G00133, AA46G00219, AA481G00003, AA4G00004, AA4G00039, AA4G00139, AA4G00188, AA4G00213, AA4G00224,
AA4G00245, AA4G00271, AA4G00302, AA4G00304, AA4G00311, AA51G00018, AA52G00017, AA52G00054, AA53G00052, AA53G00232, AA53G00274, AA53G00275, AA53G00328, AA53G00402, AA53G00406, AA53G00407, AA53G00412, AA53G00455, AA53G00463, AA53G00519, AA53G00520, AA53G00522, AA53G00529, AA53G00626, AA53G00632,
AA53G00706, AA53G00744, AA53G00809, AA53G00812, AA53G00831, AA53G00870, AA53G00899, AA53G01002, AA53G01033, AA53G01040, AA53G01081, AA53G01092, AA53G01098, AA53G01132, AA53G01159, AA53G01214, AA53G01258, AA53G01274, AA53G01278, AA53G01306, AA53G01349, AA53G01402, AA53G01430, AA54G00096, AA54G00143,
AA54G00252, AA54G00328, AA54G00343, AA54G00355, AA54G00408, AA54G00416, AA55G00008, AA56G00009, AA56G00076, AA56G00090, AA57G00018, AA57G00053, AA57G00083, AA57G00144, AA57G00146, AA57G00153, AA57G00167, AA57G00188, AA57G00245, AA57G00360, AA57G00373, AA57G00442, AA57G00452, AA57G00478, AA587G00002,
AA5G00017, AA5G00093, AA5G00095, AA5G00144, AA5G00182, AA5G00185, AA5G00325, AA60G00066, AA60G00103, AA60G00110, AA60G00165, AA60G00198, AA60G00259, AA61G00023, AA61G00034, AA61G00044, AA61G00080, AA61G00113, AA61G00164, AA61G00190, AA61G00199, AA61G00200, AA61G00213, AA61G00232, AA61G00239,
AA61G00267, AA61G00279, AA61G00296, AA61G00299, AA61G00336, AA61G00385, AA61G00387, AA61G00401, AA61G00445, AA61G00459, AA61G00487, AA61G00581, AA61G00587, AA62G00064, AA63G00003, AA65G00028, AA65G00121, AA65G00295, AA68G00049, AA69G00001, AA6G00154, AA6G00321, AA6G00346, AA74G00005, AA7G00019,
AA7G00027, AA7G00054, AA7G00089, AA7G00090, AA7G00093, AA7G00094, AA7G00144, AA80G00009, AA81G00010, AA83G00022, AA87G00059, AA87G00074, AA87G00078, AA87G00120, AA87G00128, AA87G00137, AA87G00161, AA87G00162, AA87G00165, AA87G00166, AA87G00244, AA87G00264, AA8G00140, AA8G00150, AA8G00171,
AA8G00193, AA8G00199, AA8G00208, AA8G00221, AA8G00234, AA8G00331, AA92G00007, AA93G00095, AA93G00127, AA93G00154, AA93G00174, AA93G00245, AA93G00277, AA93G00278, AA93G00286, AA95G00013, AA96G00032, AA96G00097, AA96G00119, AA96G00151, AA97G00029, AA9G00022, AA9G00031, AA9G00032, AA9G00184
